MapMan bin: Secondary metabolism > phenolics > coumarin biosynthesis > coumarin synthase (COSY)
Species: Carica papaya
Database: MapMan bin assignment (PLAZA 5.0)
Identifier: 9.2.3.1
Parent bin: Secondary metabolism > phenolics > coumarin biosynthesis

Genes assigned to this bin (2):
- Cpa.g.sc7.15
- Cpa.g.sc2.334
